Purine biosynthesis in Arcanobacterium haemolyticum DSM 20595

Genome GCF_000092365.1 (Actinomycetota); 8 of 20 orthologous groups present.

- PurU, Formyltetrahydrofolate hydrolase (COG0788; EC 3.5.1.10): ARCH_RS06430 (WP_187286504.1, 286 aa)
  (6R)-10-formyltetrahydrofolate + H2O = (6S)-5,6,7,8-tetrahydrofolate + formate + H(+)
- PurE, Phosphoribosylcarboxyaminoimidazole (NCAIR) mutase (COG0041; EC 5.4.99.18): ARCH_RS04005 (WP_013170018.1, 88 aa)
  5-carboxyamino-1-(5-phospho-D-ribosyl)imidazole + H(+) = 5-amino-1-(5-phospho-D-ribosyl)imidazole-4-carboxylate
- PurC, Phosphoribosylaminoimidazole-succinocarboxamide (SAICAR) synthase (COG0152; EC 6.3.2.6): ARCH_RS01020 (WP_013169460.1, 299 aa)
  5-amino-1-(5-phospho-D-ribosyl)imidazole-4-carboxylate + L-aspartate + ATP = (2S)-2-[5-amino-1-(5-phospho-beta-D-ribosyl)imidazole-4-carboxamido]succinate + ADP + phosphate + 2 H(+)
- PurB, Adenylosuccinate lyase (COG0015; EC 4.3.2.2): ARCH_RS05950 (WP_197712426.1, 476 aa)
  (1) N(6)-(1,2-dicarboxyethyl)-AMP = fumarate + AMP. (2) (2S)-2-[5-amino-1-(5-phospho-beta-D-ribosyl)imidazole-4-carboxamido]succinate = 5-amino-1-(5-phospho-beta-D-ribosyl)imidazole-4-carboxamide + fumarate
- PurA, Adenylosuccinate synthase (COG0104; EC 6.3.4.4): ARCH_RS05955 (WP_013170384.1, 431 aa)
  IMP + L-aspartate + GTP = N(6)-(1,2-dicarboxyethyl)-AMP + GDP + phosphate + 2 H(+)
- GuaB, IMP dehydrogenase/GMP reductase (COG0516; EC 1.1.1.205): ARCH_RS05960 (WP_013170385.1, 481 aa), ARCH_RS06630 (WP_013170514.1, 369 aa), ARCH_RS06660 (WP_013170518.1, 389 aa)
  IMP + NAD(+) + H2O = XMP + NADH + H(+)
- GuaA1, GMP synthase, glutamine amidotransferase domain (COG0518; EC 6.3.5.2): ARCH_RS06570 (WP_013170501.1, 521 aa)
  XMP + L-glutamine + ATP + H2O = GMP + L-glutamate + AMP + diphosphate + 2 H(+)
- GuaA2, GMP synthase, PP-ATPase domain/subunit (COG0519; EC 6.3.5.2): ARCH_RS06570 (WP_013170501.1, 521 aa)
  XMP + L-glutamine + ATP + H2O = GMP + L-glutamate + AMP + diphosphate + 2 H(+)
Not found in this genome: PurF (COG0034), PurD (COG0151), PurN (COG0299), PurT (COG0027), PurL1 (COG0046), PurL2 (COG0047), PurS (COG1828), PurM (COG0150), PurK (COG0026), PurH (COG0138), PurP (COG1759), PurO (COG3363)
